A KEGG organism pathway
Organism: Microcystis viridis (Prokaryotes > Bacteria > Cyanobacteriota > Microcystis)
Genes are placed on KEGG's reference pathway by orthology. The organism may not use every step.

Reactions:
- Phenol => 4-Hydroxybenzoate. 4-Hydroxybenzoate <=> Phenol + CO2 (R01238, EC 4.1.1.61). Catalysed by flavin prenyltransferase: ubiX (myaer102_21450).
- Benzamide => Benzoate. Benzamide + H2O <=> Benzoate + Ammonia (R05590, EC 3.5.1.4). Catalysed by amidase: myaer102_19710.

The pathway described above: Aminobenzoate degradation - Microcystis viridis
KEGG pathway mvz00627
Class: Metabolism > Xenobiotics biodegradation and metabolism
